Organism: Tupaia belangeri chinensis. Proteins placed by automatic annotation (unreviewed entries).

Other members. Genes: TREES_T100005962 (L8Y5R7)

Pathway: N(7)-methylguanine-tRNA biosynthesis (trna modification) in Tupaia belangeri chinensis.
